Protein modification > targeting peptide maturation > mitochondrion > preprotein processing peptidase (ATP23)
Setaria italica, MapMan bin assignment (PLAZA 5.0)

Identifier: 18.11.2.5
Parent bin: Protein modification > targeting peptide maturation > mitochondrion

Genes assigned to this bin (1):
- Seita.7G141600
